AMP biosynthesis via salvage pathway in Actinocatenispora thailandica

Class: Purine metabolism. Proteins placed by automatic annotation (unreviewed entries).

Sub-pathway: AMP from ADP
Step 1 of 1: adenylate kinase (EC 2.7.4.3). Genes: adk (Athai_53640, A0A7R7DU89)
  AMP + ATP = 2 ADP [RHEA:12973]

Sub-pathway: AMP from adenine
Step 1 of 1: adenine phosphoribosyltransferase (EC 2.4.2.7). Genes: apt (Athai_27670, A0A7R7DP81)
  AMP + diphosphate = 5-phospho-alpha-D-ribose 1-diphosphate + adenine [RHEA:16609]
